Protein export - Mycoplasma miroungigenitalium
KEGG pathway mmir03060
Organism: Mycoplasma miroungigenitalium (Prokaryotes > Bacteria > Mycoplasmatota > Mycoplasma)
The steps and any description are KEGG's general ones. This genome's genes are matched to them by orthology.
Class: Genetic Information Processing > Folding, sorting and degradation

The protein export is the active transport of proteins from the cytoplasm to the exterior of the cell, or to the periplasmic compartment in Gram-negative bacteria. The sec dependent pathway is the general protein export system that transports newly synthesized proteins into or across the cell membrane. The translocation channel is formed from a conserved trimeric membrane protein complex, called the Sec61/SecY complex. The twin-arginine translocation (Tat) pathway is another protein transport system that transports folded proteins in bacteria, archaea, and chloroplasts. Many Tat systems comprise three functionally different membrane proteins, TatA, TatB, and TatC, but TatA and TatE seem to have overlapping functions, with TatA having by far the more important role.

Genes:
  secY (HLA87_00140): preprotein translocase subunit SecY [K03076]
  secE (HLA87_01860): preprotein translocase subunit SecE [K03073]
  secG (HLA87_02385): preprotein translocase subunit SecG [K03075]
  secDF (HLA87_00720): protein translocase subunit SecDF [K12257]
  yidC (HLA87_01885): membrane protein insertase YidC [K03217]
  secA (HLA87_01295): preprotein translocase subunit SecA [K03070; EC 7.4.2.8]
  ffh (HLA87_03235): signal recognition particle protein [K03106; EC 3.6.5.4]
  ffs (HLA87_01700): signal recognition particle sRNA small type [K01983]
  ftsY (HLA87_01370): signal recognition particle-docking protein FtsY [K03110]
  HLA87_01115: signal peptidase II [K03101; EC 3.4.23.36]
